MapMan bin: RNA biosynthesis > RNA polymerase II-dependent transcription
Species: Sorghum bicolor
Database: MapMan bin assignment (PLAZA 5.0)
Identifier: 15.3
Parent bin: RNA biosynthesis
Child terms with annotated genes: RNA biosynthesis > RNA polymerase II-dependent transcription > RNA polymerase-II assembly and nuclear import (5); RNA biosynthesis > RNA polymerase II-dependent transcription > RNA polymerase-II phosphorylation/dephosphorylation (16); RNA biosynthesis > RNA polymerase II-dependent transcription > transcription initiation (32); RNA biosynthesis > RNA polymerase II-dependent transcription > transcription co-activation (85); RNA biosynthesis > RNA polymerase II-dependent transcription > transcription elongation (20); RNA biosynthesis > RNA polymerase II-dependent transcription > transcription termination (10); RNA biosynthesis > RNA polymerase II-dependent transcription > upstream transcription pausing (2)

RNA biosynthesis > RNA polymerase II-dependent transcription > RNA polymerase-II assembly and nuclear import (5):
- LOC8062903 (GPN-loop GTPase 3)
- LOC8068876 (GPN-loop GTPase 2)
- LOC8068173 (RNA polymerase II-associated protein 3)
- LOC8071280 (putative RNA polymerase II subunit B1 CTD phosphatase RPAP2 homolog)
- LOC8057411 (GPN-loop GTPase 1)

RNA biosynthesis > RNA polymerase II-dependent transcription > RNA polymerase-II phosphorylation/dephosphorylation (16):
- LOC110433936 (uncharacterized LOC110433936)
- LOC8060121 (RNA polymerase II C-terminal domain phosphatase-like 2)
- LOC8064072 (cyclin-T1-4)
- LOC8069340 (RNA polymerase II C-terminal domain phosphatase-like 4)
- LOC8070784 (cyclin-T1-3)
- LOC8071073 (cyclin-T1-3)
- LOC8074805 (RNA polymerase II C-terminal domain phosphatase-like 1)
- LOC8076846 (cyclin-dependent kinase C-2)
- LOC8076850 (RNA polymerase II C-terminal domain phosphatase-like 4)
- LOC8077891 (cyclin-dependent kinase C-3)
- LOC8080268 (CTD small phosphatase-like protein 2)
- LOC8082147 (cyclin-T1-4)
- LOC8082870 (RNA polymerase II C-terminal domain phosphatase-like 1)
- LOC8084875 (CTD small phosphatase-like protein 3)
- Sobic.001G107500
- Sobic.004G330300

RNA biosynthesis > RNA polymerase II-dependent transcription > transcription initiation (32):
- LOC8070009 (protein Dr1 homolog)
- LOC8071743 (transcription initiation factor IIA subunit 1)
- LOC8072318 (uncharacterized LOC8072318)
- LOC8054334 (transcription initiation factor IIF subunit alpha)
- Sobic.009G008701
- LOC8074132 (transcription initiation factor IIA subunit 2)
- LOC8063093 (DNA repair helicase XPB1)
- LOC8069738 (uncharacterized LOC8069738)
- LOC110434936 (RNA polymerase II transcription factor B subunit 4)
- LOC8060506 (cyclin-H1-1)
- LOC8067870 (transcription initiation factor IIE subunit alpha)
- LOC8068656 (RNA polymerase II transcription factor B subunit 5)
- LOC8072575 (uncharacterized LOC8072575)
- LOC8062717 (RNA polymerase II transcription factor B subunit 5)
- LOC8086395 (myb-like protein L)
- LOC8085882 (RNA polymerase II transcription factor B subunit 2)
- LOC8080095 (general transcription factor IIF subunit 2)
- LOC8075957 (DNA repair helicase XPD)
- LOC8078716 (snRNA-activating protein complex subunit)
- LOC8065326 (TATA-binding protein-associated factor BTAF1)
- Sobic.001G257200
- LOC8057006 (dr1-associated corepressor)
- LOC8067879 (transcription initiation factor IIA subunit 2)
- LOC8076584 (probable RNA polymerase II transcription factor B subunit 1-1)
- Sobic.005G208425
- LOC8082027 (general transcription factor IIE subunit 2)
- LOC8062440 (RNA polymerase II transcription factor B subunit 3)
- LOC8064457 (general transcription factor IIH subunit 2)
- LOC8063057 (transcription initiation factor IIB)
- LOC8077043 (dr1-associated corepressor homolog)
- LOC8076855 (cyclin-dependent kinase D-1)
- LOC8076625 (uncharacterized LOC8076625)

RNA biosynthesis > RNA polymerase II-dependent transcription > transcription co-activation (85):
LOC8063215 LOC8056565 LOC8082541 LOC8070257 LOC8054955 LOC8070965 LOC8086326 LOC8085931 LOC8077228 LOC8079571 LOC110430301 LOC8086164 LOC8054888 LOC8067287 LOC8068019 LOC8069947 Sobic.004G156666 LOC8083748 LOC8077684 LOC8068710 LOC110432278 LOC8065850 LOC8068645 LOC8067996 LOC8082605
LOC8076010 LOC8062122 Sobic.004G271200 LOC8059520 LOC8079437 Sobic.006G073001 LOC8078567 LOC8077803 LOC8060290 LOC8080278 LOC8086197 LOC8072356 LOC8065800 LOC8055737 LOC8056767 LOC110430776 LOC8056189 LOC8069462 LOC8064917 LOC8070213 LOC8067871 LOC8083623 LOC8082887 LOC8080949 LOC8085871
LOC8074252 LOC110431215 LOC8067794 LOC8060089 LOC110437461 LOC8069327 LOC8077657 LOC8073096 LOC8055807 LOC110431610 LOC8055630 LOC8072256 LOC8080033 LOC8084207 LOC8068139 LOC8061360 LOC8058943 LOC8080424 LOC8065361 LOC110432905 LOC8056933 LOC8069095 LOC8079794 LOC8086278 LOC8062306
LOC8074500 LOC8077195 LOC8063476 LOC8054823 LOC8074201 LOC8054773 LOC8064878 LOC8072210 LOC8086107 LOC110437015

RNA biosynthesis > RNA polymerase II-dependent transcription > transcription elongation (20):
- LOC8054529 (protein LEO1 homolog)
- LOC8056753 (protein CDC73 homolog)
- LOC8057071 (transcription elongation factor TFIIS)
- LOC8058391 (elongator complex protein 4)
- LOC8060410 (protein CTR9 homolog)
- LOC8060802 (protein IWS1 homolog 1)
- LOC8065033 (transcriptional elongation regulator MINIYO)
- LOC8067024 (elongator complex protein 2)
- LOC8067239 (protein RTF1 homolog)
- LOC8069621 (protein PAF1 homolog)
- LOC8070186 (WD repeat-containing protein VIP3)
- LOC8073682 (elongator complex protein 3)
- LOC8077045 (transcription elongation factor SPT6-like)
- LOC8077336 (putative transcription elongation factor SPT5 homolog 1)
- LOC8078950 (putative transcription elongation factor SPT5 homolog 1)
- LOC8079217 (transcription elongation factor SPT4 homolog 1)
- LOC8080320 (elongator complex protein 1)
- LOC8081609 (protein KTI12 homolog)
- LOC8081874 (elongator complex protein 5)
- LOC8084890 (elongator complex protein 6)

RNA biosynthesis > RNA polymerase II-dependent transcription > transcription termination (10):
LOC8056544 LOC8071658 LOC8065063 LOC8066590 LOC8080952 LOC8063276 LOC110431618 LOC8055887 LOC8057257 LOC110434971

RNA biosynthesis > RNA polymerase II-dependent transcription > upstream transcription pausing (2):
- LOC8082942 (death-inducer obliterator 1)
- Sobic.010G180200
